Guanine degradation in Rotaria magnacalcarata

Class: Purine metabolism. Proteins placed by automatic annotation (unreviewed entries).

Sub-pathway: xanthine from guanine
Step 1 of 1: guanine deaminase (EC 3.5.4.3). Genes: OVN521_LOCUS7191 (A0A816XFG5)
  guanine + H2O + H(+) = xanthine + NH4(+) [RHEA:14665]
